palmitate biosynthesis II (bacteria and plants)

Organism: Calotropis gigantea
Source: CgiganteaCyc enzyme list, placed on PMN pathways by enzyme name (computationally predicted pathway/genome database)

Identifier: PWY-5971
Synonyms: palmitate biosynthesis II (bacteria and plant cytoplasm)
Pathway class: Palmitate Biosynthesis
Part of: superpathway of fatty acid biosynthesis II (plant)
Linked pathways: an acetoacetyl-[acp] -> fatty acid biosynthesis initiation I; an octanoyl-[acp] -> lipoate biosynthesis and incorporation I; a (2E)-dec-2-enoyl-[acp] -> (5Z)-dodecenoate biosynthesis I; a (3R)-3-hydroxytetradecanoyl-[acp] -> lipid IVA biosynthesis
Evidence in the reference record: experimental

Summary (from the reference record of this pathway):
Palmitate is one of the most common saturated fatty acids found in animals and plants. It was discovered by Edmond Frémy in 1840 in saponified palm oil, of which it is a major component, and was named "palmitique". Palmitate is synthesized by stepwise condensation of C2 units to a growing acyl chain. Each elongation cycle results in the addition of two carbons to the acyl chain, and consists of four separate reactions. The first step is the condensation of a C2 unit with the nascent [acp]-bound acyl, forming a beta-ketoacyl-[acp] and CO2. This step is followed by reduction to a (3R)-3-hydroxyacyl-[acp], dehydration to a trans-delta2-enoyl-acyl-[acp], and a final reduction to form the elongated fatty acid-[acp]. This chain of event repeats itself several times, until the final product, palmitoyl-[acp], is formed. In plants, condensing enzyme KASI catalyzes the elongation cycle from C4 to C16 carbon length, and uses malonyl-ACP as the donor of C2 units. On the other hand, animals and lower eukaryotes such as yeast use malonyl-CoA as the C2 donor. Palmitoyl-[acp] is further extended to stearoyl-[acp] (see stearate biosynthesis II (bacteria and plants)) by condensing enzyme KASII. Additional specific condensing enzymes are required for further chain elongation to synthesize very long chain fatty acids (see very long chain fatty acid biosynthesis I).

Reactions in order:
1. an acetoacetyl-[acp] + NADPH + H+ => a (3R)-3-hydroxybutanoyl-[acp] + NADP+ (EC 1.1.1.100; RXN-9514)
   no enzyme is linked to this step in the database
2. a (3R)-3-hydroxybutanoyl-[acp] => H2O + a (2E)-but-2-enoyl-[acp] (EC 4.2.1.59; 4.2.1.58-RXN)
   no enzyme is linked to this step in the database
3. a (2E)-but-2-enoyl-[acp] + NADH + H+ => a butanoyl-[acp] + NAD+ (EC 1.3.1.9; RXN-9657)
   no enzyme is linked to this step in the database
4. a butanoyl-[acp] + a malonyl-[acp] + H+ => a 3-oxohexanoyl-[acp] + CO2 + a soluble [acyl-carrier protein] (EC 2.3.1.179, 2.3.1.41; RXN-9516)
   no enzyme is linked to this step in the database
5. a 3-oxohexanoyl-[acp] + NADPH + H+ => a (3R)-3-hydroxyhexanoyl-[acp] + NADP+ (EC 1.1.1.100; RXN-9518)
   no enzyme is linked to this step in the database
6. a (3R)-3-hydroxyhexanoyl-[acp] => a (2E)-hex-2-enoyl-[acp] + H2O (EC 4.2.1.59; RXN-9520)
   no enzyme is linked to this step in the database
7. a (2E)-hex-2-enoyl-[acp] + NADH + H+ => a hexanoyl-[acp] + NAD+ (EC 1.3.1.9; RXN-9658)
   no enzyme is linked to this step in the database
8. a hexanoyl-[acp] + a malonyl-[acp] + H+ => a 3-oxooctanoyl-[acp] + CO2 + a soluble [acyl-carrier protein] (EC 2.3.1.179, 2.3.1.41; RXN-9523)
   no enzyme is linked to this step in the database
9. a 3-oxooctanoyl-[acp] + NADPH + H+ => a (3R)-3-hydroxyoctanoyl-[acp] + NADP+ (EC 1.1.1.100; RXN-9524)
   no enzyme is linked to this step in the database
10. a (3R)-3-hydroxyoctanoyl-[acp] => a (2E)-oct-2-enoyl-[acp] + H2O (EC 4.2.1.59; 4.2.1.59-RXN)
   no enzyme is linked to this step in the database
11. a (2E)-oct-2-enoyl-[acp] + NADH + H+ => an octanoyl-[acp] + NAD+ (EC 1.3.1.9; RXN-9659)
   no enzyme is linked to this step in the database
12. an octanoyl-[acp] + a malonyl-[acp] + H+ => a 3-oxodecanoyl-[acp] + CO2 + a soluble [acyl-carrier protein] (EC 2.3.1.179, 2.3.1.41; RXN-9527)
   no enzyme is linked to this step in the database
13. a 3-oxodecanoyl-[acp] + NADPH + H+ => a (3R)-3-hydroxydecanoyl-[acp] + NADP+ (EC 1.1.1.100; RXN-9528)
   no enzyme is linked to this step in the database
14. a (3R)-3-hydroxydecanoyl-[acp] => a (2E)-dec-2-enoyl-[acp] + H2O (EC 4.2.1.59; RXN-9655)
   no enzyme is linked to this step in the database
15. a (2E)-dec-2-enoyl-[acp] + NADH + H+ => a decanoyl-[acp] + NAD+ (EC 1.3.1.9; RXN-9660)
   no enzyme is linked to this step in the database
16. a decanoyl-[acp] + a malonyl-[acp] + H+ => a 3-oxododecanoyl-[acp] + CO2 + a soluble [acyl-carrier protein] (EC 2.3.1.179, 2.3.1.41; RXN-9531)
   no enzyme is linked to this step in the database
17. a 3-oxododecanoyl-[acp] + NADPH + H+ => a (3R)-3-hydroxydodecanoyl-[acp] + NADP+ (EC 1.1.1.100; RXN-9532)
   no enzyme is linked to this step in the database
18. a (3R)-3-hydroxydodecanoyl-[acp] => a (2E)-dodec-2-enoyl-[acp] + H2O (EC 4.2.1.59; RXN-9533)
   no enzyme is linked to this step in the database
19. a (2E)-dodec-2-enoyl-[acp] + NADH + H+ => a dodecanoyl-[acp] + NAD+ (EC 1.3.1.9; RXN-9661)
   no enzyme is linked to this step in the database
20. a dodecanoyl-[acp] + a malonyl-[acp] + H+ => a 3-oxotetradecanoyl-[acp] + CO2 + a soluble [acyl-carrier protein] (EC 2.3.1.41, 2.3.1.179; RXN-9535)
   no enzyme is linked to this step in the database
21. a 3-oxotetradecanoyl-[acp] + NADPH + H+ => a (3R)-3-hydroxytetradecanoyl-[acp] + NADP+ (EC 1.1.1.100; RXN-9536)
   no enzyme is linked to this step in the database
22. a (3R)-3-hydroxytetradecanoyl-[acp] => a (2E)-tetradec-2-enoyl-[acp] + H2O (EC 4.2.1.59; RXN-9537)
   no enzyme is linked to this step in the database
23. a (2E)-tetradec-2-enoyl-[acp] + NADH + H+ => a myristoyl-[acp] + NAD+ (EC 1.3.1.9; RXN-9662)
   no enzyme is linked to this step in the database
24. a myristoyl-[acp] + a malonyl-[acp] + H+ => a 3-oxohexadecanoyl-[acp] + CO2 + a soluble [acyl-carrier protein] (EC 2.3.1.179, 2.3.1.41; RXN-9539)
   no enzyme is linked to this step in the database
25. a 3-oxohexadecanoyl-[acp] + NADPH + H+ => a (3R)-3-hydroxyhexadecanoyl-[acp] + NADP+ (EC 1.1.1.100; RXN-9540)
   no enzyme is linked to this step in the database
26. a (3R)-3-hydroxyhexadecanoyl-[acp] => H2O + a (2E)-hexadec-2-enoyl-[acp] (EC 4.2.1.59; 4.2.1.61-RXN)
   no enzyme is linked to this step in the database
27. a (2E)-hexadec-2-enoyl-[acp] + NADH + H+ => a palmitoyl-[acp] + NAD+ (EC 1.3.1.9; RXN-9663)
   no enzyme is linked to this step in the database
28. a palmitoyl-[acp] + H2O => palmitate + a soluble [acyl-carrier protein] + H+ (EC 3.1.2.14; RXN-9549)
   no enzyme is linked to this step in the database
29. palmitate + coenzyme A + ATP => palmitoyl-CoA + diphosphate + AMP (EC 6.2.1.3; RXN-9623)
   enzyme: palmitate-CoA ligase, encoded by CAL_G013158, CAL_G003264, CAL_G008590, CAL_G003344, CAL_G005390, CAL_G004487, CAL_G016785, CAL_G011420
30. a dodecanoyl-[acp] + H2O => a soluble [acyl-carrier protein] + laurate + H+ (EC 3.1.2.21; 3.1.2.21-RXN)
   no enzyme is linked to this step in the database
   follows step 19
31. laurate + coenzyme A + ATP => lauroyl-CoA + diphosphate + AMP (EC 6.2.1.2, 6.2.1.3; RXN-16393)
   no enzyme is linked to this step in the database

Genes (8): CAL_G013158, CAL_G003264, CAL_G008590, CAL_G003344, CAL_G005390, CAL_G004487, CAL_G016785, CAL_G011420
